Clusters of the STRING functional association network
Organism: Mixia osmundae IAM 14324

Mixed, incl. Heavy metal-associated domain, HMA, and Copper: Mo00271, Mo00780, Mo01372, Mo02569, Mo02675, Mo02899, Mo03496, Mo03645, Mo05632, Mo05849, Mo06198
Heavy metal-associated domain, HMA: Mo00780, Mo02899, Mo03496, Mo03645, Mo05632
Iron ion transmembrane transport, and Peroxisome biogenesis factor 2/10: Mo00271, Mo01372, Mo02569, Mo05849, Mo06198
Cation efflux family, and Zinc/iron permease: Mo00662, Mo00853, Mo00876, Mo01898, Mo04128, Mo04406, Mo04407
Pumilio homology domain, and Organic solute transporter Ostalpha: Mo00425, Mo00941, Mo02147, Mo05655, Mo06027, Mo06072
GPI anchor metabolic process, and N-Glycan biosynthesis: Mo00038, Mo00091, Mo00112, Mo00254, Mo00275, Mo00591, Mo00836, Mo00901, Mo00913, Mo01074, Mo01185, Mo01499, Mo01538, Mo01566, Mo01647, Mo01662, Mo01694, Mo01755, Mo01832, Mo01993, Mo02026, Mo02187, Mo02273, Mo02306, Mo02422, Mo02831, Mo02921, Mo02953, Mo03106, Mo03179, Mo03215, Mo03289, Mo03337, Mo03544, Mo03650, Mo03792, Mo04138, Mo04950, Mo05136, Mo05602, Mo05609, Mo05755, Mo05838, Mo06189, Mo06246, Mo06275, Mo06283, Mo06328, Mo05923, Mo05932, Mo05962, Mo05997, Mo06111, Mo06162, Mo06410, Mo06448
N-Glycan biosynthesis: Mo00038, Mo00112, Mo00275, Mo00591, Mo01074, Mo01185, Mo01499, Mo01647, Mo01694, Mo01755, Mo01832, Mo02187, Mo02273, Mo02953, Mo03215, Mo03337, Mo03544, Mo03650, Mo04138, Mo05609, Mo05838, Mo06246, Mo06275, Mo06328, Mo05923, Mo05962, Mo05997, Mo06162, Mo06410
Dolichol-linked oligosaccharide biosynthetic process, and Synthesis of Dolichyl-phosphate: Mo00275, Mo00591, Mo01185, Mo01499, Mo01832, Mo02187, Mo02953, Mo03544, Mo03650, Mo04138, Mo05838, Mo06328, Mo05923, Mo05997, Mo06162
Dolichol-phosphate-mannose synthase complex, and Synthesis of Dolichyl-phosphate: Mo00275, Mo01185, Mo03650, Mo05838, Mo06328
Oligosaccharide-lipid intermediate biosynthetic process: Mo00591, Mo01499, Mo02187, Mo02953, Mo05923, Mo05997
Oligosaccharyltransferase complex, and Glycoside hydrolase family 63: Mo00038, Mo00112, Mo01647, Mo01694, Mo01755, Mo03215, Mo03337, Mo05609, Mo06246, Mo06410
Oligosaccharyltransferase complex: Mo00112, Mo01755, Mo03337, Mo05609, Mo06246
Glycosylphosphatidylinositol (GPI)-anchor biosynthesis, and Slm1, PH domain: Mo00091, Mo00254, Mo00836, Mo00901, Mo00913, Mo01538, Mo01566, Mo01662, Mo01993, Mo02026, Mo02306, Mo02422, Mo02831, Mo02921, Mo03106, Mo03179, Mo03289, Mo03792, Mo04950, Mo05602, Mo05755, Mo06189, Mo06283, Mo05932, Mo06111, Mo06448
Glycosylphosphatidylinositol (GPI)-anchor biosynthesis: Mo00091, Mo00836, Mo00901, Mo00913, Mo01566, Mo01662, Mo02026, Mo02306, Mo02831, Mo02921, Mo03106, Mo03179, Mo03289, Mo03792, Mo05602, Mo05755, Mo06283, Mo05932, Mo06111, Mo06448
Glycosylphosphatidylinositol (GPI)-anchor biosynthesis: Mo00913, Mo02026, Mo02306, Mo02831, Mo02921, Mo03289, Mo03792, Mo05602, Mo05755, Mo05932, Mo06111
Caspase complex: Mo00913, Mo02306, Mo05602, Mo05932, Mo06111
glycosylphosphatidylinositol-N-acetylglucosaminyltransferase (GPI-GnT) complex: Mo00091, Mo00836, Mo01566, Mo01662, Mo06448
Mixed, incl. Nucleotide-sugar metabolic process, and Glycogen metabolism: Mo00151, Mo00269, Mo00544, Mo00569, Mo00495, Mo00511, Mo00515, Mo00620, Mo00656, Mo00878, Mo01091, Mo01155, Mo01309, Mo02133, Mo02498, Mo02527, Mo02670, Mo02849, Mo03128, Mo03589, Mo03595, Mo03730, Mo03984, Mo03983, Mo04006, Mo04059, Mo04192, Mo05238, Mo05261, Mo05636, Mo05685, Mo05751, Mo05796, Mo06178, Mo06196, Mo06227, Mo06286, Mo05907, Mo05946, Mo06405, Mo06565
Mixed, incl. Glycogen metabolism, and Nucleotide-sugar biosynthetic process: Mo00151, Mo00269, Mo00544, Mo00511, Mo00515, Mo00620, Mo00656, Mo00878, Mo01091, Mo01155, Mo01309, Mo02133, Mo02670, Mo02849, Mo03589, Mo03595, Mo03984, Mo03983, Mo04006, Mo04059, Mo05238, Mo05261, Mo05636, Mo05685, Mo05796, Mo06286, Mo05946, Mo06405
Glycogen metabolism, and Trehalose metabolic process: Mo00151, Mo00269, Mo00544, Mo00511, Mo00515, Mo00620, Mo01155, Mo01309, Mo02133, Mo02670, Mo02849, Mo03589, Mo03595, Mo04006, Mo04059, Mo05796, Mo06405
Glycogen metabolism, and Glycosyl transferase, family 1: Mo00151, Mo00515, Mo00620, Mo01155, Mo02670, Mo02849, Mo03589, Mo04006, Mo05796, Mo06405
Glycogen metabolism: Mo00515, Mo00620, Mo03589, Mo04006, Mo05796
Trehalose metabolic process: Mo00544, Mo00511, Mo01309, Mo02133, Mo04059
Nucleotide-sugar biosynthetic process, and Nucleotidyl transferase domain: Mo00656, Mo00878, Mo01091, Mo03984, Mo03983, Mo05238, Mo05261, Mo05636, Mo05685, Mo06286, Mo05946
Nucleotidyl transferase domain, and GDP-L-fucose metabolic process: Mo01091, Mo03983, Mo05238, Mo05636, Mo05685, Mo05946
Synthesis of UDP-N-acetyl-glucosamine, and Golgi cis cisterna: Mo00569, Mo00495, Mo02498, Mo02527, Mo03128, Mo03730, Mo04192, Mo05751, Mo06178, Mo06196, Mo06227, Mo05907, Mo06565
Synthesis of UDP-N-acetyl-glucosamine: Mo00569, Mo00495, Mo06178, Mo06227, Mo05907
Golgi cis cisterna, and Alpha-D-phosphohexomutase, conserved site: Mo02527, Mo03128, Mo03730, Mo04192, Mo06196
Lysosomal oligosaccharide catabolism, and MRH domain: Mo00533, Mo03713, Mo03999, Mo04499, Mo04509, Mo04571
Protein folding, and Heat shock transcription factor family: Mo00004, Mo00539, Mo00541, Mo00507, Mo00632, Mo00855, Mo00990, Mo01018, Mo01172, Mo01183, Mo01314, Mo01521, Mo01592, Mo01852, Mo01913, Mo02062, Mo02063, Mo02095, Mo02185, Mo02225, Mo02231, Mo02294, Mo02628, Mo02842, Mo03028, Mo03269, Mo03461, Mo03521, Mo03572, Mo04348, Mo04392, Mo04513, Mo04565, Mo04615, Mo04621, Mo04762, Mo04861, Mo04862, Mo04938, Mo05027, Mo05106, Mo05471, Mo05558, Mo05674, Mo05752, Mo05790, Mo06022, Mo06077, Mo06123, Mo06140, Mo06479, Mo06685
Mixed, incl. Degradation of aromatic compounds, and CAAX-protein geranylgeranyltransferase complex: Mo00246, Mo00278, Mo01352, Mo02392, Mo02771, Mo03474, Mo04068, Mo04665, Mo05495, Mo06229, Mo06683
Mixed, incl. Degradation of aromatic compounds, and CAAX-protein geranylgeranyltransferase complex: Mo00278, Mo01352, Mo02392, Mo03474, Mo04665, Mo06229
Glycosyl transferase, family 15, and BSD domain: Mo00051, Mo00253, Mo00506, Mo01783, Mo03759, Mo04281, Mo06573
Heat shock protein binding, and HSF1-dependent transactivation: Mo00004, Mo00539, Mo00632, Mo00855, Mo00990, Mo01172, Mo01314, Mo01521, Mo01852, Mo01913, Mo02062, Mo02063, Mo02095, Mo02185, Mo02225, Mo02231, Mo02294, Mo02628, Mo02842, Mo03028, Mo03269, Mo03461, Mo03521, Mo03572, Mo04348, Mo04392, Mo04513, Mo04565, Mo04615, Mo04621, Mo04762, Mo04861, Mo04862, Mo04938, Mo05027, Mo05106, Mo05558, Mo05674, Mo05752, Mo06022, Mo06077, Mo06123, Mo06140, Mo06685
Inositol metabolic process, and Inositol monophosphatase-like: Mo00367, Mo01084, Mo02718, Mo05601, Mo06256, Mo06593
Heat shock protein binding, and Heat shock transcription factor family: Mo00004, Mo00632, Mo00855, Mo01172, Mo01521, Mo01852, Mo02062, Mo02063, Mo02095, Mo02231, Mo02294, Mo03028, Mo03269, Mo03461, Mo03521, Mo04348, Mo04392, Mo04565, Mo04621, Mo04938, Mo05027, Mo05106, Mo05674, Mo05752, Mo06022, Mo06077, Mo06123, Mo06685
Mixed, incl. ERMES complex, and Synaptonemal complex assembly: Mo00300, Mo00726, Mo01132, Mo01228, Mo01664, Mo01787, Mo02300, Mo02725, Mo03198, Mo03637, Mo03766, Mo04046, Mo04101, Mo04100, Mo04173, Mo04224, Mo04239, Mo04374, Mo04430, Mo04564, Mo04989, Mo05055, Mo05129, Mo05476, Mo05535, Mo06220, Mo06473
Mixed, incl. ERMES complex, and TP53 Regulates Transcription of Genes Involved in Cytochrome C Release: Mo00300, Mo00726, Mo01132, Mo01664, Mo02725, Mo03198, Mo03637, Mo03766, Mo04046, Mo04173, Mo04224, Mo04374, Mo04430, Mo04564, Mo05129, Mo05476, Mo05535
Mixed, incl. ERMES complex, and Photoreceptor activity: Mo00300, Mo00726, Mo01132, Mo02725, Mo03637, Mo03766, Mo04173, Mo04224, Mo04374, Mo04564, Mo05476
ERMES complex, and Maintenance of mitochondrial morphology protein 1: Mo03637, Mo03766, Mo04173, Mo04224, Mo04564
